Chorismate biosynthesis in Methylobacterium oryzihabitans

Class: Metabolic intermediate biosynthesis. Proteins placed by automatic annotation (unreviewed entries).

Sub-pathway: chorismate from D-erythrose 4-phosphate and phosphoenolpyruvate
Step 1 of 7: 3-deoxy-7-phosphoheptulonate synthase (EC 2.5.1.54). Genes: EOE48_28885 (A0A3S2UY71)
  D-erythrose 4-phosphate + phosphoenolpyruvate + H2O = 7-phospho-2-dehydro-3-deoxy-D-arabino-heptonate + phosphate [RHEA:14717]
Step 2 of 7: 3-dehydroquinate synthase (EC 4.2.3.4). Genes: aroB (EOE48_03315, A0A3S2VZ35)
  7-phospho-2-dehydro-3-deoxy-D-arabino-heptonate = 3-dehydroquinate + phosphate [RHEA:21968]
Step 3 of 7: 3-dehydroquinate dehydratase (EC 4.2.1.10). Genes: aroQ (EOE48_03955, A0A3S3UD34), aroQ (EOE48_06940, A0A437PBR6)
  3-dehydroquinate = 3-dehydroshikimate + H2O [RHEA:21096]
Step 4 of 7: shikimate dehydrogenase (NADP(+)) (EC 1.1.1.25). Genes: aroE (EOE48_03255, A0A3S2YWR3), EOE48_17250 (A0A437P2B6), aroE (EOE48_08190, A0A437PAR9)
  shikimate + NADP(+) = 3-dehydroshikimate + NADPH + H(+) [RHEA:17737]
Step 5 of 7: shikimate kinase (EC 2.7.1.71). Genes: aroK (EOE48_03310, A0A3S2VEL5), aroK (EOE48_22670, A0A3S2W638)
  shikimate + ATP = 3-phosphoshikimate + ADP + H(+) [RHEA:13121]
Step 6 of 7: 3-phosphoshikimate 1-carboxyvinyltransferase (EC 2.5.1.19). Genes: aroA (EOE48_00975, A0A3S2XS79)
  3-phosphoshikimate + phosphoenolpyruvate = 5-O-(1-carboxyvinyl)-3-phosphoshikimate + phosphate [RHEA:21256]
Step 7 of 7: chorismate synthase (EC 4.2.3.5). Genes: aroC (EOE48_02440, A0A437PI31)
  5-O-(1-carboxyvinyl)-3-phosphoshikimate = chorismate + phosphate [RHEA:21020]
